Phytohormone action > signalling peptides > NCRP (non-cysteine-rich-peptide) category > SCREW-peptide activity
Solanum tuberosum, MapMan bin assignment (Mercator4 v7, UniTato)

Identifier: 10.11.1.14
Parent bin: Phytohormone action > signalling peptides > NCRP (non-cysteine-rich-peptide) category
Child terms with annotated genes: Phytohormone action > signalling peptides > NCRP (non-cysteine-rich-peptide) category > SCREW-peptide activity > SCREW precursor polypeptide (6); 10 > 11 > 1 > 14 > 2 (4)

Phytohormone action > signalling peptides > NCRP (non-cysteine-rich-peptide) category > SCREW-peptide activity > SCREW precursor polypeptide (6):
- PGSC0003DMG400016351
- Sotub05g009580
- Soltu.DM.11G007740
- PGSC0003DMG400013469
- PGSC0003DMG400006012
- Soltu.DM.02G013560

10 > 11 > 1 > 14 > 2 (4):
Soltu.DM.12G025460, Soltu.DM.08G014360, Soltu.DM.06G005040, Soltu.DM.08G014550
